Organism: Mycobacterium shinjukuense. Proteins placed by automatic annotation (unreviewed entries).

Other members. Genes: pup (MSHI_11600, A0A7I7MLV2), pafA (MSHI_11670, A0A7I7MLX3), prcA (MSHI_11620, A0A7I7MM48), prcB (MSHI_11610, A0A7I7MM49), MSHI_11590 (A0A7I7MP23)

Pathway: proteasomal Pup-dependent pathway (protein degradation) in Mycobacterium shinjukuense.
